EMBL GEMs Sphaerobacter thermophilus DSM 20745: Butanoate metabolism
Organism: Sphaerobacter thermophilus DSM 20745
4 reactions and 3 genes.
The model file names no subsystems; reactions are grouped by the subsystem or pathway that their identifiers have in BiGG, VMH, KEGG or MetaCyc, so a group may be only a fragment of its pathway.

1. R R  butanediol dehydrogenase (BTDD_RR), EC 1.1.1.4
   NAD+ + R R 2 3 Butanediol ⇌ H+ + NADH + R Acetoin  (cytosol)
   Genes: WP_012870624.1 or WP_012873746.1

2. Acetoin dehydrogenase (ACTD), EC 1.1.1.303
   NAD+ + R Acetoin → H+ + NADH + Diacetyl  (cytosol)
   Genes: WP_012873312.1

3. Acetoin dehydrogenase (ACTDa)
   NADP+ + R Acetoin → H+ + NADPH + Diacetyl  (cytosol)
   Genes: WP_012873312.1

4. HCO3 equilibration reaction (HCO3E), EC 4.2.1.1
   CO2 + H2O ⇌ H+ + Bicarbonate  (cytosol)
   Genes: none (spontaneous)